Ribosome biogenesis in eukaryotes - Phalaenopsis equestris
KEGG pathway peq03008
Organism: Phalaenopsis equestris (Eukaryotes > Plants > Monocots > Orchid family)
Projected from a reference pathway through KEGG orthologs, so not all of it need apply to this organism.
Class: Genetic Information Processing > Translation

[Genes]
110020347: casein kinase II subunit beta-1-like [K03115]
110022843: casein kinase II subunit beta-2-like [K03115]
110028633: putative casein kinase II subunit beta-4 isoform X1 [K03115]
110022175: casein kinase II subunit alpha-2-like [K03097; EC 2.7.11.1]
110025624: casein kinase II subunit alpha-like [K03097; EC 2.7.11.1]
110033824: LOW QUALITY PROTEIN: casein kinase II subunit alpha-2-like [K03097; EC 2.7.11.1]
110019061: nucleolar protein 6 isoform X1 [K14544]
110024724: eukaryotic translation initiation factor 5B [K14545]
110024333: WD repeat-containing protein 43-like [K14546]
110018581: U3 small nucleolar RNA-associated protein 4 homolog [K14548]
110038997: protein SLOW WALKER 1 [K14549]
110021925: uncharacterized protein At3g06530 isoform X1 [K14550]
110021766: WD repeat-containing protein 75-like [K14552]
110035612: WD repeat-containing protein 75-like [K14552]
110019284: U3 small nucleolar RNA-associated protein 18 homolog isoform X1 [K14553]
110019211: U3 small nucleolar RNA-associated protein 21 homolog [K14554]
110024929: transducin beta-like protein 3 [K14555]
110022603: WD repeat-containing protein 3 [K14556]
110031761: U3 small nucleolar RNA-associated protein 6 homolog [K14557]
110025349: periodic tryptophan protein 2 homolog [K14558]
110023705: U3 small nucleolar ribonucleoprotein protein MPP10 [K14559]
110032788: U3 small nucleolar ribonucleoprotein protein IMP3 [K14560]
110032639: U3 small nucleolar ribonucleoprotein protein IMP4 [K14561]
110024849: mediator of RNA polymerase II transcription subunit 36a-like [K14563; EC 2.1.1.-]
110018335: nucleolar protein 56-like [K14564]
110027832: probable nucleolar protein 5-2 [K14565]
110026277: NHP2-like protein 1 [K12845]
110027371: NHP2-like protein 1 [K12845]
110026234: H/ACA ribonucleoprotein complex subunit 4 isoform X1 [K11131; EC 5.4.99.-]
110024719: H/ACA ribonucleoprotein complex subunit 2-like protein [K11129]
110036271: H/ACA ribonucleoprotein complex subunit 2-like protein [K11129]
110032378: putative H/ACA ribonucleoprotein complex subunit 1-like protein 1 [K11128]
110024693: H/ACA ribonucleoprotein complex subunit 3-like protein [K11130]
110038147: H/ACA ribonucleoprotein complex subunit 3-like protein [K11130]
110020986: rRNA-processing protein FCF1 homolog [K14566]
110021370: uncharacterized protein C57A7.06 [K14567]
110020013: ribosomal RNA small subunit methyltransferase nep-1 [K14568; EC 2.1.1.260]
110028271: ribosome biogenesis protein BMS1 homolog [K14569]
110025452: LOW QUALITY PROTEIN: RNA cytidine acetyltransferase 1-like [K14521; EC 2.3.1.-]
110031637: probable RNA 3'-terminal phosphate cyclase-like protein isoform X1 [K11108]
110019962: LOW QUALITY PROTEIN: ribonucleases P/MRP protein subunit POP1-like [K01164; EC 3.1.26.5]
110018677: ribonuclease P protein subunit p29 isoform X1 [K03538; EC 3.1.26.5]
110027047: probable ribonuclease P/MRP protein subunit POP5 [K03537; EC 3.1.26.5]
110018672: ribonuclease P protein subunit drpp30 [K03539; EC 3.1.26.5]
110020148: small RNA degrading nuclease 5-like isoform X1 [K14570; EC 3.1.-.-]
110026272: small RNA degrading nuclease 1-like isoform X1 [K14570; EC 3.1.-.-]
110029868: small RNA degrading nuclease 5-like isoform X1 [K14570; EC 3.1.-.-]
110025207: oligoribonuclease isoform X1 [K13288; EC 3.1.-.-]
110038885: 5'-3' exoribonuclease 3 isoform X1 [K12619; EC 3.1.13.-]
110025428: nucleolar GTP-binding protein 1 isoform X1 [K06943]
110027015: LOW QUALITY PROTEIN: nucleolar GTP-binding protein 1-like [K06943]
110027016: nucleolar GTP-binding protein 1-like [K06943]
110034712: nucleolar GTP-binding protein 1 [K06943]
110022796: nuclear/nucleolar GTPase 2 [K14537]
110027204: guanine nucleotide-binding protein-like NSN1 [K14538]
110021399: cell division control protein 48 homolog C-like [K14571]
110017904: LOW QUALITY PROTEIN: midasin-like [K14572]
110019619: RNA-binding protein 28 [K14573]
110033269: RNA-binding protein NOB1 [K11883]
110027225: GTP-binding nuclear protein Ran1A [K07936]
110020345: protein EXPORTIN 1A-like [K14290]
110032941: 60S ribosomal export protein NMD3-like [K07562]
110037419: eukaryotic translation initiation factor 6-2 [K03264]
110030407: ribosome maturation protein SBDS [K14574]
110030411: ribosome maturation protein SBDS-like [K14574]
110024081: ribosome assembly protein 1 [K14536; EC 3.6.5.-]
110036177: LOW QUALITY PROTEIN: GTPase LSG1-1-like [K14539; EC 3.6.1.-]
110030684: adenylate kinase isoenzyme 6 homolog [K18532; EC 2.7.4.3]
110024793: serine/threonine-protein kinase rio1-like [K07178; EC 2.7.11.1]
110027091: serine/threonine-protein kinase rio2 isoform X1 [K07179; EC 2.7.11.1]
rrn5 (12079710): 5S ribosomal RNA [K28351]
rrn5 (12079712): 5S ribosomal RNA [K28351]
